One subsystem of AGORA2 Bifidobacterium animalis ERR2221337, a genome-scale metabolic model of Bifidobacterium animalis ERR2221337, version 2.01: 5 reactions and 9 genes.

reaction | equation | compartment | EC | gene rule | PMID
5aizc decarboxylase | 5-amino-1-(5-phospho-D-ribosyl)imidazole-4-carboxylate + proton → 5-amino-1-(5-phospho-D-ribosyl)imidazole + Carbon dioxide | cytosol | 4.1.1.21 | (ERR2221337.contigs.RAST.CDS.1580 and ERR2221337.contigs.RAST.CDS.1579) or ERR2221337.contigs.RAST.CDS.1579 or ERR2221337.contigs.RAST.CDS.1580 | -
Adenosine Deaminase | Adenosine + Water + proton → Inosine + Ammonium | cytosol | 3.5.4.4 | ERR2221337.contigs.RAST.CDS.1216 | -
adenosine hydrolase | Adenosine + Water → Adenine + D-ribose | cytosol | 3.2.2.8 | ERR2221337.contigs.RAST.CDS.141 or ERR2221337.contigs.RAST.CDS.422 or ERR2221337.contigs.RAST.CDS.206 | -
5-Nucleotidase (IMP) | Water + IMP → Inosine + hydrogenphosphate | cytosol | 3.1.3.5, 3.1.3.99 | ERR2221337.contigs.RAST.CDS.1002 | -
xanthine phosphoribosyltransferase | 5-Phospho-alpha-D-ribose 1-diphosphate + Xanthine → Diphosphate + Xanthosine 5-phosphate | cytosol | 2.4.2.22, 2.4.2.8 | ERR2221337.contigs.RAST.CDS.1032 or ERR2221337.contigs.RAST.CDS.1229 | -

Genes: ERR2221337.contigs.RAST.CDS.1580, ERR2221337.contigs.RAST.CDS.1579, ERR2221337.contigs.RAST.CDS.1216, ERR2221337.contigs.RAST.CDS.141, ERR2221337.contigs.RAST.CDS.422, ERR2221337.contigs.RAST.CDS.206, ERR2221337.contigs.RAST.CDS.1002, ERR2221337.contigs.RAST.CDS.1032, ERR2221337.contigs.RAST.CDS.1229

Subsystem: Purine catabolism